AGORA2 Streptomyces massiliensis AP10: Citric acid cycle
Organism: Streptomyces massiliensis AP10
16 reactions and 17 genes.

1. aconitase (half-reaction A, Citrate hydro-lyase) (ACONTa), EC 4.2.1.3
   Citrate <-> cis-Aconitate + H2O  (cytosol)
   Genes: unknown gene and Streptomyces_massiliensis_AP10.RAST.CDS.6442
   MetaNetX MNXR443

2. aconitase (half-reaction B, Isocitrate hydro-lyase) (ACONTb), EC 4.2.1.3
   cis-Aconitate + H2O <-> Isocitrate  (cytosol)
   Genes: Streptomyces_massiliensis_AP10.RAST.CDS.6442 and unknown gene
   MetaNetX MNXR30609

3. Oxaloacetate synthase, reversible (OAASr), EC 2.3.3.1, 2.3.3.3, 4.1.3.7
   Citrate + CoA + H+ <-> Acetyl-CoA + H2O + Oxaloacetate  (cytosol)
   Genes: Streptomyces_massiliensis_AP10.RAST.CDS.1329 or Streptomyces_massiliensis_AP10.RAST.CDS.3986
   MetaNetX MNXR1298

4. Malate Dehydrogenase (MDH), EC 1.1.1.299, 1.1.1.37
   L-malate + NAD+ <-> H+ + NADH + Oxaloacetate  (cytosol)
   Genes: Streptomyces_massiliensis_AP10.RAST.CDS.3389
   Rhea 21435; KEGG R00342; MetaNetX MNXR101439

5. succinate dehyrdogenase (SUCD4), EC 1.3.99.1
   FADH2 + Ubiquinone-8 <-> FAD + Ubiquinol-8  (cytosol)
   Genes: ((Streptomyces_massiliensis_AP10.RAST.CDS.3377 or Streptomyces_massiliensis_AP10.RAST.CDS.4504 or Streptomyces_massiliensis_AP10.RAST.CDS.6221) and (Streptomyces_massiliensis_AP10.RAST.CDS.6220 or Streptomyces_massiliensis_AP10.RAST.CDS.3378)) or Streptomyces_massiliensis_AP10.RAST.CDS.3375 or Streptomyces_massiliensis_AP10.RAST.CDS.3376
   MetaNetX MNXR84240

6. 3-Carboxy-1-hydroxypropyl-ThPP:lipoamide (3CARLPDH), EC 1.2.4.2
   3-Carboxy-1-hydroxypropyl-ThPP + lipoamide <-> S-Succinyldihydrolipoamide + Thiamine diphosphate  (cytosol)
   Genes: Streptomyces_massiliensis_AP10.RAST.CDS.3805
   MetaNetX MNXR79613

7. 2-oxoglutarate dehydrogenase (r0163c), EC 1.2.4.2
   2-Oxoglutarate + H+ + Thiamine diphosphate -> 3-Carboxy-1-hydroxypropyl-ThPP + CO2  (cytosol)
   Genes: Streptomyces_massiliensis_AP10.RAST.CDS.3805
   MetaNetX MNXR70375

8. fumarate reductase (FRD2), EC 1.3.99.1
   Fumarate + Menaquinol 8 -> Menaquinone 8 + Succinate  (cytosol)
   Genes: (Streptomyces_massiliensis_AP10.RAST.CDS.4504 or Streptomyces_massiliensis_AP10.RAST.CDS.6221 or Streptomyces_massiliensis_AP10.RAST.CDS.3377) or unknown genes and Streptomyces_massiliensis_AP10.RAST.CDS.3376 and unknown gene and Streptomyces_massiliensis_AP10.RAST.CDS.3375) or ((Streptomyces_massiliensis_AP10.RAST.CDS.6220 or Streptomyces_massiliensis_AP10.RAST.CDS.3378) and (Streptomyces_massiliensis_AP10.RAST.CDS.6221 or Streptomyces_massiliensis_AP10.RAST.CDS.4504 or Streptomyces_massiliensis_AP10.RAST.CDS.3377))
   MetaNetX MNXR26704

9. succinate dehydrogenase (SUCD1), EC 1.3.5.2
   FAD + Succinate <-> FADH2 + Fumarate  (cytosol)
   Genes: Streptomyces_massiliensis_AP10.RAST.CDS.3375 or Streptomyces_massiliensis_AP10.RAST.CDS.3376 or ((Streptomyces_massiliensis_AP10.RAST.CDS.3378 or Streptomyces_massiliensis_AP10.RAST.CDS.6220) and (Streptomyces_massiliensis_AP10.RAST.CDS.4504 or Streptomyces_massiliensis_AP10.RAST.CDS.6221 or Streptomyces_massiliensis_AP10.RAST.CDS.3377) and unknown gene)
   MetaNetX MNXR82874

10. fumarate reductase (FRD3), EC 1.3.99.1
   2-Demethylmenaquinol 8 + Fumarate -> 2-Demethylmenaquinone 8 + Succinate  (cytosol)
   Genes: (Streptomyces_massiliensis_AP10.RAST.CDS.3377 or Streptomyces_massiliensis_AP10.RAST.CDS.6221 or Streptomyces_massiliensis_AP10.RAST.CDS.4504) or unknown genes and Streptomyces_massiliensis_AP10.RAST.CDS.3376 and unknown gene and Streptomyces_massiliensis_AP10.RAST.CDS.3375) or ((Streptomyces_massiliensis_AP10.RAST.CDS.3377 or Streptomyces_massiliensis_AP10.RAST.CDS.4504 or Streptomyces_massiliensis_AP10.RAST.CDS.6221) and (Streptomyces_massiliensis_AP10.RAST.CDS.3378 or Streptomyces_massiliensis_AP10.RAST.CDS.6220))
   MetaNetX MNXR69006

11. succinate dehydrogenase (irreversible) (SUCDi), EC 1.3.5.2
   Ubiquinone-8 + Succinate -> Fumarate + Ubiquinol-8  (cytosol)
   Genes: (Streptomyces_massiliensis_AP10.RAST.CDS.4504 or Streptomyces_massiliensis_AP10.RAST.CDS.6221 or Streptomyces_massiliensis_AP10.RAST.CDS.3377) or unknown genes and Streptomyces_massiliensis_AP10.RAST.CDS.3376 and unknown gene and Streptomyces_massiliensis_AP10.RAST.CDS.3375 and unknown gene) or ((Streptomyces_massiliensis_AP10.RAST.CDS.6220 or Streptomyces_massiliensis_AP10.RAST.CDS.3378) and (Streptomyces_massiliensis_AP10.RAST.CDS.3377 or Streptomyces_massiliensis_AP10.RAST.CDS.6221 or Streptomyces_massiliensis_AP10.RAST.CDS.4504))
   MetaNetX MNXR69008

12. fumarate reductase (FRD7), EC 1.3.99.1
   Fumarate + Ubiquinol-8 -> Ubiquinone-8 + Succinate  (cytosol)

13. succinyl-CoA synthetase (ADP-forming) (SUCOAS), EC 6.2.1.5
   ATP + CoA + Succinate <-> ADP + phosphate + Succinyl-CoA  (cytosol)
   Genes: Streptomyces_massiliensis_AP10.RAST.CDS.3402 and Streptomyces_massiliensis_AP10.RAST.CDS.3403
   MetaNetX MNXR4958

14. 2-oxoglutarate synthase (rev) (OOR2r), EC 1.2.7.3
   CO2 + Reduced ferredoxin + Succinyl-CoA <-> 2-Oxoglutarate + CoA + Oxidized ferredoxin + H+  (cytosol)
   Genes: Streptomyces_massiliensis_AP10.RAST.CDS.724 or Streptomyces_massiliensis_AP10.RAST.CDS.723
   MetaNetX MNXR84838

15. succinyl-CoA:enzyme N6-(dihydrolipoyl)lysine S-succinyltransferase, irreversible (r0556ci)
   dihydrolipoamide + Succinyl-CoA -> S-Succinyldihydrolipoamide + CoA  (cytosol)
   Genes: Streptomyces_massiliensis_AP10.RAST.CDS.3805

16. Fumarase (FUM), EC 4.2.1.2
   Fumarate + H2O <-> L-malate  (cytosol)
   Genes: Streptomyces_massiliensis_AP10.RAST.CDS.1619
   Rhea 12463; KEGG R01082; MetaNetX MNXR99705